Ligand: PTPRS
Organism: Sus scrofa

Receptors in cell-cell communication lists:
1. LRRC4B: listed by ConnectomeDB2025; inferred from the human pair; PMID 20139422, 23345436
2. NTRK3 (NT-3 growth factor receptor): listed by ConnectomeDB2025; inferred from the human pair; PMID 21262467
3. SLITRK1: listed by ConnectomeDB2025; inferred from the human pair; PMID 23345436
4. SLITRK2: listed by ConnectomeDB2025; inferred from the human pair; PMID 23345436
5. SLITRK3: listed by ConnectomeDB2025; inferred from the human pair; PMID 23345436